Glycolysis in Methylophaga nitratireducenticrescens JAM1

Genome GCF_000260985.4 (Gammaproteobacteria); 9 of 18 orthologous groups present.

- Glk, Glucokinase (COG0837; EC 2.7.1.2): Q7A_RS13145 (WP_014708099.1, 326 aa)
  D-glucose + ATP = D-glucose 6-phosphate + ADP + H(+)
- Pgi, Glucose-6-phosphate isomerase (COG0166; EC 5.3.1.9): Q7A_RS11275 (WP_014707711.1, 545 aa)
  alpha-D-glucose 6-phosphate = beta-D-fructose 6-phosphate
- RbsK, 6-phosphofructokinase, ribokinase family (COG0524; EC 2.7.1.11): Q7A_RS04750 (WP_014706198.1, 311 aa), Q7A_RS07645 (WP_014706765.1, 290 aa), Q7A_RS13255 (WP_014708122.1, 284 aa)
  beta-D-fructose 6-phosphate + ATP = beta-D-fructose 1,6-bisphosphate + ADP + H(+)
- Fba, Fructose bisphosphate aldolase, class II (COG0191; EC 4.1.2.13): Q7A_RS01730 (WP_041354228.1, 356 aa), Q7A_RS02655 (WP_014705787.1, 356 aa)
  beta-D-fructose 1,6-bisphosphate = D-glyceraldehyde 3-phosphate + dihydroxyacetone phosphate
- TpiA, Triosephosphate isomerase (COG0149; EC 5.3.1.1): Q7A_RS01720 (WP_014705598.1, 282 aa), Q7A_RS12805 (WP_014708032.1, 259 aa)
  D-glyceraldehyde 3-phosphate = dihydroxyacetone phosphate
- GapA, Glyceraldehyde-3-phosphate dehydrogenase (COG0057; EC 1.2.1.12): Q7A_RS02640 (WP_014705784.1, 332 aa), Q7A_RS10425 (WP_014707321.1, 333 aa)
  D-glyceraldehyde 3-phosphate + phosphate + NAD(+) = (2R)-3-phospho-glyceroyl phosphate + NADH + H(+)
- Pgk, 3-phosphoglycerate kinase (COG0126; EC 2.7.2.3): Q7A_RS02645 (WP_014705785.1, 394 aa)
  (2R)-3-phosphoglycerate + ATP = (2R)-3-phospho-glyceroyl phosphate + ADP
- GpmI, Phosphoglycerate mutase, BPG-independent (COG0696; EC 5.4.2.12): Q7A_RS01525 (WP_014705560.1, 510 aa)
  (2R)-2-phosphoglycerate = (2R)-3-phosphoglycerate
- Eno, Enolase (COG0148; EC 4.2.1.11): Q7A_RS07420 (WP_014706721.1, 426 aa)
  (2R)-2-phosphoglycerate = phosphoenolpyruvate + H2O
Not found in this genome: Hxk (COG5026), OxdD (COG2140), PfkA (COG0205), Pfk2 (COG4809), Fba1 (COG3588), FbaB (COG1830), GpmA (COG0588), ApgM (COG3635), PykF (COG0469)
